Organism: Brachypodium stacei
Source: PlantRegMap
Method: promoter motif matches that lie in conserved elements or pass the FunTFBS conservation filter

Targets with a functional binding site (FunTFBS) (18):
Brast01G115000, Brast01G292700, Brast01G357400, Brast02G033400, Brast02G118300, Brast03G177400, Brast04G079800, Brast04G197500, Brast05G176800, Brast06G074300, Brast06G228400, Brast07G088800, Brast07G208100, Brast08G113500, Brast08G208700, Brast10G013100, Brast10G165700, Brast10G197100

Targets with a motif in a conserved element (49):
Brast01G042200, Brast01G119100, Brast01G121400, Brast01G145400, Brast01G164700, Brast01G210800, Brast01G234900, Brast01G313200, Brast01G319000, Brast01G333900, Brast02G199900, Brast02G217800, Brast02G320200, Brast02G342300, Brast03G078700, Brast03G090000, Brast03G132900, Brast03G202900, Brast03G241200, Brast03G290700, Brast04G009500, Brast04G190000, Brast04G255500, Brast04G274300, Brast05G199300,
Brast05G268700, Brast06G094300, Brast06G107300, Brast06G138400, Brast07G070500, Brast07G075500, Brast07G152000, Brast07G168900, Brast07G196600, Brast07G236200, Brast08G008700, Brast08G071800, Brast08G136300, Brast08G242600, Brast09G036800, Brast09G106300, Brast09G144700, Brast09G155400, Brast09G159000, Brast09G183800, Brast09G225300, Brast10G029900, Brast10G062100, Brast10G097400

Regulon: Brast04G276000 targets
